Organism: Amborella trichopoda
Source: MapMan bin assignment (PLAZA 5.0)

Genes assigned to this bin (1):
- ATR1100G039

MapMan bin: Vesicle trafficking > endocytic trafficking > Retromer-mediated protein recycling > Retromer complex > component VPS26c
Identifier: 22.4.2.1.4
Parent bin: Vesicle trafficking > endocytic trafficking > Retromer-mediated protein recycling > Retromer complex
